Glycerolipid metabolism - Legionella cardiaca
KEGG pathway lcad00561
Organism: Legionella cardiaca (Prokaryotes > Bacteria > other Gammaproteobacteria > Legionella)
Projected from a reference pathway through KEGG orthologs, so not all of it need apply to this organism.
Class: Metabolism > Lipid metabolism

Reactions:
- 1-Acyl-sn-glycerol 3-phosphate => Phosphatidate. Phosphatidate + CoA <=> 1-Acyl-sn-glycerol 3-phosphate + Acyl-CoA (R02241, EC 2.3.1.51). Catalysed by 1-acyl-sn-glycerol-3-phosphate acyltransferase: PXX05_00080.
- Glycerol => sn-Glycerol 3-phosphate. ATP + Glycerol <=> ADP + sn-Glycerol 3-phosphate (R00847, EC 2.7.1.30). Catalysed by glycerol kinase: glpK (PXX05_04810).
- Acyl phosphate + sn-Glycerol 3-phosphate => 1-Acyl-sn-glycerol 3-phosphate. Acyl phosphate + sn-Glycerol 3-phosphate <=> 1-Acyl-sn-glycerol 3-phosphate + Orthophosphate (R12241, EC 2.3.1.275). Catalysed by acyl phosphate:glycerol-3-phosphate acyltransferase: plsY (PXX05_01055).
- 1,2-Diacyl-sn-glycerol => Phosphatidate. ATP + 1,2-Diacyl-sn-glycerol <=> ADP + Phosphatidate (R02240, EC 2.7.1.107). Catalysed by diacylglycerol kinase (ATP): PXX05_12755.
- Glycerol <=> D-Glyceraldehyde. Glycerol + NADP+ <=> D-Glyceraldehyde + NADPH + H+ (R01041, EC 1.1.1.2). Catalysed by alcohol dehydrogenase (NADP+): PXX05_00520.
- Acyl-[acyl-carrier protein] => Acyl phosphate. Acyl-[acyl-carrier protein] + Orthophosphate <=> Acyl phosphate + Acyl-carrier protein (R12240, EC 2.3.1.274). Catalysed by phosphate acyltransferase: plsX (PXX05_05345).

Compounds on the reference map, across all species:
UDP-glucose; Acyl-CoA; sn-Glycerol 3-phosphate; D-Glucose 1-phosphate; Glycerone phosphate; Glycerol; Fatty acid; Acyl-[acyl-carrier protein]; Glycerone; 3-Phospho-D-glycerate; D-Glycerate; Phosphatidate; Triacylglycerol; D-Glyceraldehyde; 2-Phospho-D-glycerate; 1,2-Diacyl-sn-glycerol; 1-Acyl-sn-glycerol 3-phosphate; 3-Hydroxypropanal; 1-Acylglycerol; Acyl phosphate; Propane-1,3-diol; 1,2-Diacyl-3-beta-D-galactosyl-sn-glycerol; 3-D-Glucosyl-1,2-diacylglycerol; 2-Acyl-3-O-(beta-D-galactosyl)-sn-glycerol; 1,2-Diacyl-3-[3-(alpha-D-N-acetylneuraminyl)-beta-D-galactosyl]-sn-glycerol; 3-beta-D-Galactosyl-sn-glycerol; Digalactosyl-diacylglycerol; Acyl1-monogalactosyl-diacylglycerol; Diglucosyldiacylglycerol; Glycerophosphoglycoglycerolipid; Lipoteichoic acid; 1,2-Diacyl-3-alpha-D-glucosyl-sn-glycerol; alpha-Kojibiosyldiacylglycerol; UDP-6-sulfoquinovose; Sulfoquinovosyldiacylglycerol; Glycerophosphoglycoglycerolipid; Lipoteichoic acid; 1,2-Diacyl-3-O-[beta-D-galactosyl-(1->6)-beta-D-galactosyl]-sn-glycerol

Related pathways:
- Glycolysis / Gluconeogenesis; Fatty acid degradation; Glycerophospholipid metabolism
